Regulon: LOC103870065 targets
Species: Brassica rapa
Database: PlantRegMap
Product: NAC domain-containing protein 76
Method: promoter motif matches that lie in conserved elements or pass the FunTFBS conservation filter

Targets with a functional binding site (FunTFBS) (65):
LOC103862085, LOC103830314, LOC103831766, LOC103862702, LOC103839497, LOC103837885, LOC103829191, LOC103871257, LOC103852962, LOC103861347, LOC103831482, LOC103853509, LOC103873559, LOC103834300, LOC103851167, LOC103858026, LOC103864360, LOC103845795, LOC103831236, LOC103858691, LOC103867012, LOC103858488, LOC103848478, LOC103858027, LOC103841906,
LOC103834356, LOC103842269, LOC103867134, LOC103841987, LOC103852977, LOC103865923, LOC103854666, LOC103857992, LOC103845253, LOC103856887, LOC103862455, LOC103846025, LOC103851224, LOC103835099, LOC103833108, LOC103837835, LOC103867962, LOC103848261, LOC103849125, LOC103853324, LOC103831149, LOC103842435, LOC103848020, LOC103845202, LOC103871404,
LOC103843274, LOC103854379, LOC103840140, LOC103871614, LOC103873602, LOC103868548, LOC103843275, LOC103833095, LOC103867843, LOC103869724, LOC103838591, LOC103847186, LOC103864936, LOC103854194, LOC103830785

Targets with a motif in a conserved element (322):
LOC103827664, LOC103828302, LOC103828364, LOC103828839, LOC103828959, LOC103829268, LOC103829448, LOC103830069, LOC103830079, LOC103830345, LOC103830448, LOC103830450, LOC103830643, LOC103830838, LOC103830928, LOC103831131, LOC103831345, LOC103831443, LOC103831467, LOC103831472, LOC103831914, LOC103832514, LOC103833608, LOC103833686, LOC103833774,
LOC103834215, LOC103834500, LOC103834504, LOC103834729, LOC103834745, LOC103834856, LOC103835304, LOC103835394, LOC103835395, LOC103835661, LOC103835873, LOC103836010, LOC103836228, LOC103836310, LOC103836314, LOC103836382, LOC103836454, LOC103836470, LOC103836471, LOC103836497, LOC103836663, LOC103836692, LOC103836866, LOC103836878, LOC103836949,
LOC103836951, LOC103837235, LOC103837753, LOC103837779, LOC103837902, LOC103837984, LOC103838013, LOC103838076, LOC103838086, LOC103838095, LOC103838389, LOC103838614, LOC103838903, LOC103838949, LOC103839107, LOC103839383, LOC103839479, LOC103839480, LOC103839543, LOC103839583, LOC103839643, LOC103839909, LOC103840266, LOC103840461, LOC103840643,
LOC103840713, LOC103840840, LOC103840902, LOC103841005, LOC103841408, LOC103841559, LOC103841640, LOC103841721, LOC103841818, LOC103841828, LOC103841830, LOC103841891, LOC103841893, LOC103841905, LOC103841913, LOC103842414, LOC103842775, LOC103842892, LOC103842971, LOC103842992, LOC103843224, LOC103843307, LOC103843347, LOC103843422, LOC103843452,
LOC103843495, LOC103843559, LOC103843605, LOC103843963, LOC103843988, LOC103844156, LOC103844165, LOC103844189, LOC103844257, LOC103844341, LOC103844365, LOC103844542, LOC103844578, LOC103844781, LOC103845010, LOC103845106, LOC103845261, LOC103845749, LOC103845885, LOC103845893, LOC103846189, LOC103846257, LOC103846511, LOC103846556, LOC103846604,
LOC103846614, LOC103847166, LOC103847208, LOC103847383, LOC103847385, LOC103847478, LOC103847541, LOC103847562, LOC103847731, LOC103848105, LOC103848366, LOC103848885, LOC103849708, LOC103849860, LOC103850018, LOC103850289, LOC103850307, LOC103850344, LOC103850532, LOC103850630, LOC103850918, LOC103850962, LOC103851137, LOC103851146, LOC103851161,
LOC103851236, LOC103851319, LOC103851453, LOC103851729, LOC103851748, LOC103851772, LOC103851914, LOC103852477, LOC103852632, LOC103852896, LOC103852912, LOC103853045, LOC103853094, LOC103853407, LOC103853470, LOC103853738, LOC103853930, LOC103853981, LOC103854168, LOC103854252, LOC103854328, LOC103854729, LOC103854834, LOC103855122, LOC103855260,
LOC103855416, LOC103855570, LOC103855716, LOC103855988, LOC103855997, LOC103856043, LOC103856287, LOC103856295, LOC103856343, LOC103856473, LOC103856655, LOC103856705, LOC103857360, LOC103857387, LOC103857414, LOC103857455, LOC103857821, LOC103857878, LOC103858168, LOC103858708, LOC103858891, LOC103859298, LOC103859307, LOC103859308, LOC103859343,
LOC103859390, LOC103859497, LOC103859561, LOC103859750, LOC103859818, LOC103860128, LOC103860137, LOC103860146, LOC103860312, LOC103860482, LOC103860832, LOC103860833, LOC103860892, LOC103860964, LOC103861013, LOC103861160, LOC103861446, LOC103861834, LOC103862099, LOC103862331, LOC103862468, LOC103862470, LOC103862654, LOC103862876, LOC103862975,
LOC103863298, LOC103863662, LOC103864017, LOC103864242, LOC103864276, LOC103864447, LOC103864520, LOC103864780, LOC103865132, LOC103865253, LOC103865254, LOC103865474, LOC103865689, LOC103866054, LOC103866236, LOC103866316, LOC103866410, LOC103866412, LOC103866495, LOC103866595, LOC103866848, LOC103867232, LOC103867328, LOC103867355, LOC103867556,
LOC103867625, LOC103867960, LOC103867969, LOC103868111, LOC103868119, LOC103868376, LOC103868397, LOC103868491, LOC103868925, LOC103869166, LOC103869334, LOC103869455, LOC103869504, LOC103869510, LOC103869538, LOC103870012, LOC103870238, LOC103870409, LOC103870460, LOC103870476, LOC103870512, LOC103870707, LOC103870758, LOC103870988, LOC103871205,
LOC103871576, LOC103871795, LOC103871823, LOC103871929, LOC103871934, LOC103871958, LOC103872008, LOC103872009, LOC103872134, LOC103872152, LOC103872378, LOC103872812, LOC103873010, LOC103873019, LOC103873037, LOC103873051, LOC103873108, LOC103873400, LOC103873592, LOC103873612, LOC103873726, LOC103873727, LOC103873778, LOC103873779, LOC103873907,
LOC103873962, LOC103873977, LOC103874084, LOC103874109, LOC103874113, LOC103874175, LOC103874260, LOC103874269, LOC103874295, LOC103874443, LOC103874627, LOC103874692, LOC103874716, LOC103874980, LOC103875021, LOC103875076, LOC103875458, TRNAF-GAA, TRNAK-CUU, TRNAL-AAG, TRNAM-CAU, TRNAR-ACG
